Ligand: CD86
Organism: Macaca mulatta

Receptors in cell-cell communication lists:
1. CD28: listed by ConnectomeDB2025; inferred from the human pair; PMID 33363541, 7534620, 9184909
2. CTLA4: listed by ConnectomeDB2025; inferred from the human pair; PMID 35999394